Organism: Stratiformator vulcanicus. Proteins placed by automatic annotation (unreviewed entries).

Member: aldose 1-epimerase (EC 5.1.3.3). Genes: mro (Pan189_01380, A0A517QVV2)
  alpha-D-glucose = beta-D-glucose [RHEA:10264]

Pathway: hexose metabolism (carbohydrate metabolism) in Stratiformator vulcanicus.
